Organism: Arabidopsis thaliana
Source: MapMan bin assignment (Mercator4 X4, Ensembl Plants 39)

Ammonium transporter (3):
- AMT1;3 (ammonium transporter 1;3)
- AMT1;4 (ammonium transporter 1;4)
- AMT1;5 (ammonium transporter 1;5)

Ammonium transporter (1):
- AMT2 (ammonium transporter 2)

MapMan bin: Solute transport > channels > AMT family
Identifier: 24.3.4
Parent bin: Solute transport > channels
Child terms with annotated genes: Solute transport > channels > AMT family > ammonium transporter (AMT1-type) (3); Solute transport > channels > AMT family > ammonium transporter (AMT2/3-type) (1)
